Lysosome - Alistipes ihumii
KEGG pathway aiu04142
Organism: Alistipes ihumii (Prokaryotes > Bacteria > Bacteroidota > Alistipes)
The steps and any description are KEGG's general ones. This genome's genes are matched to them by orthology.
Class: Cellular Processes > Transport and catabolism

Lysosomes are membrane-delimited organelles in animal cells serving as the cell's main digestive compartment to which all sorts of macromolecules are delivered for degradation. They contain more than 40 hydrolases in an acidic environment (pH of about 5). After synthesis in the ER, lysosomal enzymes are decorated with mannose-6-phosphate residues, which are recognized by mannose-6-phosphate receptors in the trans-Golgi network. They are packaged into clathrin-coated vesicles and are transported to late endosomes. Substances for digestion are acquired by the lysosomes via a series of processes including endocytosis, phagocytosis, and autophagy.

## Genes
- NQ491_06160: beta-N-acetylhexosaminidase [K12373; EC 3.2.1.52]
- NQ491_06165: beta-N-acetylhexosaminidase [K12373; EC 3.2.1.52]
- NQ491_03820: glycoside hydrolase family 2 [K01192; EC 3.2.1.25]
